Glutathione metabolism in Mycolicibacterium brisbanense

Class: Sulfur metabolism. Proteins placed by automatic annotation (unreviewed entries).

Member: glutathione gamma-glutamate hydrolase (EC 3.4.19.13); gamma-glutamyltransferase (EC 2.3.2.2). Genes: RMCB_4489 (A0A124E0F7)
  an S-substituted glutathione + H2O = an S-substituted L-cysteinylglycine + L-glutamate [RHEA:59468]
  an N-terminal (5-L-glutamyl)-[peptide] + an alpha-amino acid = 5-L-glutamyl amino acid + an N-terminal L-alpha-aminoacyl-[peptide] [RHEA:23904]
  glutathione + H2O = L-cysteinylglycine + L-glutamate [RHEA:28807]
